A KEGG organism pathway
Organism: Streptomyces chartreusis (Prokaryotes > Bacteria > Actinomycetota > Streptomyces)
Derived from the reference map by orthology, which does not show that the pathway is active here.

Interactions and regulation (reference wiring, genes placed by orthology)
* CP983_24195 [narL] induces expression of CP983_01340 [narG]/CP983_07875 [narG]/CP983_10805 [narG], narH, narJ and narI.
* Orthophosphate is linked to CP983_23240 [senX3] (relation type not given).
* CP983_23240 [senX3] activates CP983_23245 [regX3] by phosphorylation.
* CP983_23245 [regX3] induces expression of pstS/CP983_19855 [pstS]/CP983_23670 [pstS] and CP983_23240 [senX3].
* Potassium cation activates CP983_36395 [kdpD]/CP983_36430 [kdpD]/CP983_11240 [kdpD].
* CP983_36395 [kdpD]/CP983_36430 [kdpD]/CP983_11240 [kdpD] activates CP983_36425 [kdpE]/CP983_11235 [kdpE] by phosphorylation.
* CP983_36425 [kdpE]/CP983_11235 [kdpE] induces expression of kdpA, kdpB and CP983_36420 [kdpC].
* CP983_15100 [desK]/CP983_22420 [desK]/CP983_30600 [desK] activates CP983_15095 [desR]/CP983_22415 [desR]/CP983_30590 [desR] by phosphorylation.
* CP983_18450 [mprB]/CP983_22935 [mprB] activates CP983_18455 [mprA]/CP983_22940 [mprA] by phosphorylation.
* CP983_18455 [mprA]/CP983_22940 [mprA] induces expression of CP983_15010 [pepD]/CP983_21985 [pepD]/CP983_22950 [pepD].
* CO is linked to CP983_03705 [devS]/CP983_01305 [devS] (relation type not given).
* CP983_03705 [devS]/CP983_01305 [devS] activates CP983_03750 [devR] by phosphorylation.
* Nitric oxide is linked to CP983_03705 [devS]/CP983_01305 [devS] (relation type not given).
* Oxygen is linked to CP983_10570 [prrB] (relation type not given).
* CP983_10570 [prrB] activates CP983_10560 [prrA] by phosphorylation.
* CP983_16180 [mtrB]/CP983_20415 [mtrB]/CP983_26205 [mtrB] activates CP983_41045 [mtrA]/CP983_26200 [mtrA] by phosphorylation.
* CP983_41045 [mtrA]/CP983_26200 [mtrA] induces expression of dnaA.
* CP983_12640 [glnD] activates CP983_12645 [glnB]/CP983_29070 [glnB].
* CP983_42260 [vanSAc] activates CP983_42265 [vanRAc] by phosphorylation.
* CP983_42265 [vanRAc] induces expression of CP983_36275 [vanX]/CP983_39425 [vanX], CP983_42275 [vanJ]/CP983_30965 [vanJ] and CP983_42270 [vanY].

Genes
* CP983_00600: DNA-binding response regulator [K07657]
* CP983_31975: alkaline phosphatase [K01113; EC 3.1.3.1]
* CP983_36895: alkaline phosphatase [K01113; EC 3.1.3.1]
* CP983_28700: alkaline phosphatase [K01113; EC 3.1.3.1]
* CP983_30810: alkaline phosphatase [K01113; EC 3.1.3.1]
* CP983_23240: two-component sensor histidine kinase [K07768; EC 2.7.13.3]
* CP983_23245: DNA-binding response regulator [K07776]
* pstS (CP983_08405): phosphate ABC transporter substrate-binding protein PstS [K02040]
* CP983_19855: phosphate ABC transporter substrate-binding protein [K02040]
* pstS (CP983_22835): phosphate ABC transporter substrate-binding protein PstS [K02040]
* CP983_23670: hypothetical protein [K02040]
* whiG (CP983_12540): RNA polymerase sigma factor WhiG [K02405]
* CP983_36395: sensor histidine kinase KdpD [K07646; EC 2.7.13.3]
* CP983_36430: sensor histidine kinase KdpD [K07646; EC 2.7.13.3]
* CP983_11240: sensor histidine kinase KdpD [K07646; EC 2.7.13.3]
* CP983_36425: DNA-binding response regulator [K07667]
* CP983_11235: response regulator [K07667]
* kdpA (CP983_36410): potassium-transporting ATPase subunit KdpA [K01546]
* kdpB (CP983_36415): K(+)-transporting ATPase subunit B [K01547; EC 7.2.2.6]
* CP983_36420: potassium-transporting ATPase subunit C [K01548]
* CP983_29665: tripartite tricarboxylate transporter permease [K07793]
* CP983_29670: tripartite tricarboxylate transporter TctB family protein [K07794]
* CP983_29675: tripartite tricarboxylate transporter substrate binding protein [K07795]
* CP983_32920: heme A synthase [K02259; EC 1.17.99.9]
* CP983_18450: sensor histidine kinase [K07653; EC 2.7.13.3]
* CP983_22935: sensor histidine kinase [K07653; EC 2.7.13.3]
* CP983_18455: DNA-binding response regulator [K07669]
* CP983_22940: DNA-binding response regulator [K07669]
* CP983_15010: PDZ domain-containing protein [K08372; EC 3.4.21.-]
* CP983_21985: PDZ domain-containing protein [K08372; EC 3.4.21.-]
* CP983_22950: serine protease [K08372; EC 3.4.21.-]
* CP983_16180: sensor histidine kinase [K07654; EC 2.7.13.3]
* CP983_20415: sensor histidine kinase [K07654; EC 2.7.13.3]
* CP983_26205: sensor histidine kinase [K07654; EC 2.7.13.3]
* CP983_41045: DNA-binding response regulator [K07670]
* CP983_26200: DNA-binding response regulator [K07670]
* dnaA (CP983_21515): chromosomal replication initiator protein DnaA [K02313]
* CP983_10570: sensor histidine kinase [K07655; EC 2.7.13.3]
* CP983_10560: DNA-binding response regulator [K07671]
* CP983_42260: sensor histidine kinase [K18351; EC 2.7.13.3]
* CP983_42265: DNA-binding response regulator [K18352]
* CP983_36275: D-alanyl-D-alanine dipeptidase [K08641; EC 3.4.13.22]
* CP983_39425: dipeptidase [K08641; EC 3.4.13.22]
* CP983_42270: peptidase M15 [K07260; EC 3.4.17.14]
* CP983_42275: hypothetical protein [K18353]
* CP983_30965: hypothetical protein [K18353]
* CP983_32145: CoA ester lyase [K01644; EC 4.1.3.34]
* CP983_08265: CoA ester lyase [K01644; EC 4.1.3.34]
* CP983_14280: NADP-dependent malic enzyme [K00027; EC 1.1.1.38]
* CP983_26500: NAD-dependent malic enzyme [K00027; EC 1.1.1.38]
* CP983_11050: nucleotide sugar dehydrogenase [K00066; EC 1.1.1.132]
* CP983_24195: DNA-binding response regulator [K07684]
* CP983_01340: nitrate reductase subunit alpha [K00370; EC 1.7.5.1, 1.7.99.-]
* CP983_07875: nitrate reductase subunit alpha [K00370; EC 1.7.5.1, 1.7.99.-]
* CP983_10805: nitrate reductase subunit alpha [K00370; EC 1.7.5.1, 1.7.99.-]
* narH (CP983_01345): nitrate reductase subunit beta [K00371; EC 1.7.5.1, 1.7.99.-]
* narH (CP983_07880): nitrate reductase subunit beta [K00371; EC 1.7.5.1, 1.7.99.-]
* narH (CP983_10810): nitrate reductase subunit beta [K00371; EC 1.7.5.1, 1.7.99.-]
* narI (CP983_01355): respiratory nitrate reductase subunit gamma [K00374; EC 1.7.5.1, 1.7.99.-]
* narI (CP983_07890): respiratory nitrate reductase subunit gamma [K00374; EC 1.7.5.1, 1.7.99.-]
* narI (CP983_10820): respiratory nitrate reductase subunit gamma [K00374; EC 1.7.5.1, 1.7.99.-]
* narJ (CP983_01350): nitrate reductase molybdenum cofactor assembly chaperone [K00373]
* narJ (CP983_07885): nitrate reductase molybdenum cofactor assembly chaperone [K00373]
* narJ (CP983_10815): nitrate reductase molybdenum cofactor assembly chaperone [K00373]
* CP983_39470: HAMP domain-containing protein [K07675; EC 2.7.13.3]
* CP983_15100: sensor histidine kinase [K07778; EC 2.7.13.3]
* CP983_22420: sensor histidine kinase [K07778; EC 2.7.13.3]
* CP983_30600: sensor histidine kinase [K07778; EC 2.7.13.3]
* CP983_15095: DNA-binding response regulator [K07693]
* CP983_22415: DNA-binding response regulator [K07693]
* CP983_30590: DNA-binding response regulator [K07693]
* CP983_03705: GAF domain-containing protein [K07682; EC 2.7.13.3]
* CP983_01305: GAF domain-containing protein [K07682; EC 2.7.13.3]
* CP983_03750: DNA-binding response regulator [K07695]
* CP983_15550: Flp family type IVb pilin [K02651]
* cpaB (CP983_15595): Flp pilus assembly protein CpaB [K02279]
* CP983_15590: septum formation initiator [K02282]
* CP983_15575: CpaF family protein [K02283; EC 7.4.2.8]
* CP983_19320: TadA family conjugal transfer-associated ATPase [K02283; EC 7.4.2.8]
* CP983_15570: hypothetical protein [K12510]
* CP983_19315: hypothetical protein [K12510]
* CP983_15565: type II secretion system F family protein [K12511]
* CP983_12640: [protein-PII] uridylyltransferase [K00990; EC 2.7.7.59]
* CP983_12645: P-II family nitrogen regulator [K04751]
* CP983_29070: P-II family nitrogen regulator [K04751]
* CP983_34985: glutamine synthetase [K01915; EC 6.3.1.2]
* CP983_05200: glutamine synthetase [K01915; EC 6.3.1.2]
* CP983_06160: glutamine synthetase [K01915; EC 6.3.1.2]
* CP983_31020: glutamine synthetase [K01915; EC 6.3.1.2]
* CP983_31200: glutamine synthetase [K01915; EC 6.3.1.2]
* glnA (CP983_31260): type I glutamate--ammonia ligase [K01915; EC 6.3.1.2]
* CP983_32235: acetyl-CoA C-acetyltransferase [K00626; EC 2.3.1.9]
* CP983_40490: thiolase domain-containing protein [K00626; EC 2.3.1.9]
* CP983_06615: acetyl-CoA C-acetyltransferase [K00626; EC 2.3.1.9]
* CP983_13760: acetyl-CoA C-acetyltransferase [K00626; EC 2.3.1.9]
* CP983_18195: acetyl-CoA C-acetyltransferase [K00626; EC 2.3.1.9]
* CP983_25765: acetyl-CoA C-acetyltransferase [K00626; EC 2.3.1.9]
* CP983_30405: steroid 3-ketoacyl-CoA thiolase [K00626; EC 2.3.1.9]
* CP983_37775: C4-dicarboxylate transporter DctA [K11103]
* CP983_13535: C4-dicarboxylate transporter DctA [K11103]
* CP983_08965: hydrogenase expression protein HypE [K06282; EC 1.12.99.6]
* CP983_08960: hydrogenase [K06281; EC 1.12.99.6]
* CP983_16710: Crp/Fnr family transcriptional regulator [K10914]
* CP983_19395: Crp/Fnr family transcriptional regulator [K10914]
* CP983_20285: Crp/Fnr family transcriptional regulator [K10914]
* CP983_40140: glutaminase [K01425; EC 3.5.1.2]
* CP983_21800: cytochrome ubiquinol oxidase subunit I [K00425; EC 7.1.1.7]
* CP983_29640: cytochrome ubiquinol oxidase subunit I [K00425; EC 7.1.1.7]
* cydB (CP983_21805): cytochrome d ubiquinol oxidase subunit II [K00426; EC 7.1.1.7]
* CP983_29635: cytochrome d ubiquinol oxidase subunit II [K00426; EC 7.1.1.7]
* CP983_21735: low molecular weight phosphotyrosine protein phosphatase [K25307; EC 3.1.3.48]
* CP983_13935: low molecular weight phosphatase family protein [K25307; EC 3.1.3.48]
* CP983_07295: UDP-N-acetylglucosamine 2-epimerase (non-hydrolyzing) [K01791; EC 5.1.3.14]
* CP983_33245: pectin esterase [K01051; EC 3.1.1.11]
* CP983_33265: twin-arginine translocation signal domain-containing protein [K01051; EC 3.1.1.11]
* CP983_22900: pectate lyase [K01051; EC 3.1.1.11]
* CP983_35940: endoglucanase [K01179; EC 3.2.1.4]
* CP983_38680: glycoside hydrolase [K01179; EC 3.2.1.4]
* CP983_42705: glycoside hydrolase family 5 protein [K01179; EC 3.2.1.4]
* CP983_03065: glycosyl hydrolase family 5 [K01179; EC 3.2.1.4]
* CP983_07815: cellulose-binding protein [K01179; EC 3.2.1.4]
* CP983_23840: endoglucanase [K01179; EC 3.2.1.4]
* CP983_27095: endoglucanase [K01179; EC 3.2.1.4]
* CP983_07810: cellulose 1,4-beta-cellobiosidase [K19668; EC 3.2.1.91]

This pathway is Two-component system - Streptomyces chartreusis.
KEGG pathway scha02020
Class: Environmental Information Processing > Signal transduction
